Membrane Lipid Metabolism in Actinomyces nasicola KPR 1
Subsystem of EMBL GEMs Actinomyces nasicola KPR 1, a genome-scale metabolic model of Actinomyces nasicola KPR 1. It holds 19 reactions and 4 genes.
The model file names no subsystems; reactions are grouped by the subsystem or pathway that their identifiers have in BiGG, VMH, KEGG or MetaCyc, so a group may be only a fragment of its pathway.

- 3-Oxododecanoyl-CoA + CoA → Acetyl-CoA + Decanoyl-CoA (n-C10:0CoA) in the cytosol. Acetyl-CoA C-acyltransferase (decanoyl-CoA) (r) (EC 2.3.1.9), encoded by WP_092563326.1.
- 2 Acetyl-CoA ⇌ Acetoacetyl-CoA + CoA in the cytosol. Acetyl-CoA C-acetyltransferase (EC 2.3.1.9), encoded by WP_092563326.1.
- Acetyl-CoA + Butanoyl-CoA ⇌ 3-Oxohexanoyl-CoA + CoA in the cytosol. Acetyl-CoA C-acyltransferase (butanoyl-CoA) (r) (EC 2.3.1.9), encoded by WP_092563326.1.
- Acetyl-CoA + Hexanoyl-CoA (n-C6:0CoA) ⇌ 3-Oxooctanoyl-CoA + CoA in the cytosol. Acetyl-CoA C-acyltransferase (hexanoyl-CoA) (r) (EC 2.3.1.9), encoded by WP_092563326.1.
- Acetyl-CoA + Octanoyl-CoA (n-C8:0CoA) ⇌ 3-Oxodecanoyl-CoA + CoA in the cytosol. Acetyl-CoA C-acyltransferase (octanoyl-CoA) (r) (EC 2.3.1.9), encoded by WP_092563326.1.
- Acetyl-CoA + Dodecanoyl-CoA (n-C12:0CoA) ⇌ 3-Oxotetradecanoyl-CoA + CoA in the cytosol. Acetyl-CoA C-acyltransferase (dodecanoyl-CoA) (r) (EC 2.3.1.9), encoded by WP_092563326.1.
- Acetyl-CoA + Tetradecanoyl-CoA (n-C14:0CoA) ⇌ 3-Oxohexadecanoyl-CoA + CoA in the cytosol. Acetyl-CoA C-acyltransferase (tetradecanoyl-CoA) (r) (EC 2.3.1.9), encoded by WP_092563326.1.
- 3-Oxooctadecanoyl-CoA + CoA ⇌ Acetyl-CoA + Palmitoyl-CoA (n-C16:0CoA) in the cytosol. Acetyl-CoA acyltransferase (hexadecanoyl-CoA), (r), encoded by WP_092563326.1.
- Acetyl-CoA + ATP + Bicarbonate → ADP + H+ + Malonyl-CoA + Phosphate in the cytosol. Acetyl-CoA carboxylase (EC 6.4.1.2), no gene assigned.
- Acyl carrier protein + Malonyl-CoA ⇌ CoA + Malonyl-[acyl-carrier protein] in the cytosol. Malonyl-CoA-ACP transacylase (EC 2.3.1.86), encoded by WP_092561326.1.
- Acetyl-ACP + H+ + Malonyl-[acyl-carrier protein] → Acyl carrier protein + Acetoacetyl-ACP + CO2 in the cytosol. Beta-ketoacyl-ACP synthase (EC 2.3.1.86), encoded by WP_092561322.1.
- Acyl carrier protein + Acetyl-CoA ⇌ Acetyl-ACP + CoA in the cytosol. Acetyl-CoA ACP transacylase (EC 2.3.1.86), no gene assigned.
- Dodecanoyl-ACP (n-C12:0ACP) + 2 H+ + Malonyl-[acyl-carrier protein] + NADPH → (R)-3-Hydroxytetradecanoyl-[acyl-carrier protein] + Acyl carrier protein + CO2 + NADP+ in the cytosol. 3-hydroxy-myristoyl-ACP synthesis, encoded by WP_092561322.1 and WP_092563332.1.
- Butanoyl-CoA + FAD ⇌ Crotonoyl-CoA + FADH2 in the cytosol. Acyl-CoA dehydrogenase (butanoyl-CoA) (EC 1.3.99.3), no gene assigned.
- FAD + Tetradecanoyl-CoA (n-C14:0CoA) ⇌ FADH2 + Trans-Tetradec-2-enoyl-CoA in the cytosol. Acyl-CoA dehydrogenase (tetradecanoyl-CoA) (EC 1.3.99.3), no gene assigned.
- Tetradecenoyl-CoA (n-C14:1CoA) ⇌ Trans-Tetradec-2-enoyl-CoA in the cytosol. 3-cis-2-trans-enoyl-CoA isomerase (EC 5.3.3.8), no gene assigned.
- FAD + Stearoyl-CoA (n-C18:0CoA) ⇌ FADH2 + Trans-Octadec-2-enoyl-CoA in the cytosol. Acyl-CoA dehydrogenase (octadecanoyl-CoA), no gene assigned.
- (S)-3-Hydroxyoctadecanoyl-CoA ⇌ H2O + Trans-Octadec-2-enoyl-CoA in the cytosol. 3-hydroxyacyl-CoA dehydratase (3-hydroxyoctadecanoyl-CoA) (EC 4.2.1.134), no gene assigned.
- 3-Oxooctadecanoyl-CoA + H+ + NADH ⇌ (S)-3-Hydroxyoctadecanoyl-CoA + NAD+ in the cytosol. 3-hydroxyacyl-CoA dehydrogenase (3-oxooctadecanoyl-CoA), peroxisomal (EC 1.1.1.35), no gene assigned.